ecModel_batch (Yeast-Species-GEMs, ec_Komagataella_pastoris_GEM): AGE-RAGE signaling pathway in diabetic complications
Organism: Komagataella pastoris (genes given as their S. cerevisiae orthologs)
16 reactions and 1 gene.

1. PI 4,5-P2 phospholipase C (1-16:0, 2-16:1), cytoplasm (No1)
   H2O + 1-phosphatidyl-1D-myo-inositol 4,5-bisphosphate (1-16:0, 2-16:1) + 3.2023e-07 prot_P32383 => H+ + diglyceride (1-16:0, 2-16:1) + 1D-myo-inositol 1,4,5-trisphosphate  (cytoplasm)
   Genes: PLC1

2. PI 4,5-P2 phospholipase C (1-16:1, 2-16:1), cytoplasm (No1)
   H2O + 1-phosphatidyl-1D-myo-inositol 4,5-bisphosphate (1-16:1, 2-16:1) + 3.2023e-07 prot_P32383 => H+ + 1D-myo-inositol 1,4,5-trisphosphate + diglyceride (1-16:1, 2-16:1)  (cytoplasm)
   Genes: PLC1

3. PI 4,5-P2 phospholipase C (1-18:0, 2-16:1), cytoplasm (No1)
   H2O + 1-phosphatidyl-1D-myo-inositol 4,5-bisphosphate (1-18:0, 2-16:1) + 3.2023e-07 prot_P32383 => H+ + 1D-myo-inositol 1,4,5-trisphosphate + diglyceride (1-18:0, 2-16:1)  (cytoplasm)
   Genes: PLC1

4. PI 4,5-P2 phospholipase C (1-18:1, 2-16:1), cytoplasm (No1)
   H2O + 1-phosphatidyl-1D-myo-inositol 4,5-bisphosphate (1-18:1, 2-16:1) + 3.2023e-07 prot_P32383 => H+ + 1D-myo-inositol 1,4,5-trisphosphate + diglyceride (1-18:1, 2-16:1)  (cytoplasm)
   Genes: PLC1

5. PI 4,5-P2 phospholipase C (1-16:0, 2-18:1), cytoplasm (No1)
   H2O + 1-phosphatidyl-1D-myo-inositol 4,5-bisphosphate (1-16:0, 2-18:1) + 3.2023e-07 prot_P32383 => H+ + 1D-myo-inositol 1,4,5-trisphosphate + diglyceride (1-16:0, 2-18:1)  (cytoplasm)
   Genes: PLC1

6. PI 4,5-P2 phospholipase C (1-16:1, 2-18:1), cytoplasm (No1)
   H2O + 1-phosphatidyl-1D-myo-inositol 4,5-bisphosphate (1-16:1, 2-18:1) + 3.2023e-07 prot_P32383 => H+ + 1D-myo-inositol 1,4,5-trisphosphate + diglyceride (1-16:1, 2-18:1)  (cytoplasm)
   Genes: PLC1

7. PI 4,5-P2 phospholipase C (1-18:0, 2-18:1), cytoplasm (No1)
   H2O + 1-phosphatidyl-1D-myo-inositol 4,5-bisphosphate (1-18:0, 2-18:1) + 3.2023e-07 prot_P32383 => H+ + 1D-myo-inositol 1,4,5-trisphosphate + diglyceride (1-18:0, 2-18:1)  (cytoplasm)
   Genes: PLC1

8. PI 4,5-P2 phospholipase C (1-18:1, 2-18:1), cytoplasm (No1)
   H2O + 1-phosphatidyl-1D-myo-inositol 4,5-bisphosphate (1-18:1, 2-18:1) + 3.2023e-07 prot_P32383 => H+ + 1D-myo-inositol 1,4,5-trisphosphate + diglyceride (1-18:1, 2-18:1)  (cytoplasm)
   Genes: PLC1

9. PI 4,5-P2 phospholipase C (1-16:0, 2-16:1), nucleus (No1)
   H2O [nucleus] + 1-phosphatidyl-1D-myo-inositol 4,5-bisphosphate (1-16:0, 2-16:1) [nucleus] + 3.2023e-07 prot_P32383 [cytoplasm] => 1D-myo-inositol 1,4,5-trisphosphate [nucleus] + H+ [nucleus] + diglyceride (1-16:0, 2-16:1) [nucleus]
   Genes: PLC1

10. PI 4,5-P2 phospholipase C (1-16:1, 2-16:1), nucleus (No1)
   H2O [nucleus] + 1-phosphatidyl-1D-myo-inositol 4,5-bisphosphate (1-16:1, 2-16:1) [nucleus] + 3.2023e-07 prot_P32383 [cytoplasm] => 1D-myo-inositol 1,4,5-trisphosphate [nucleus] + H+ [nucleus] + diglyceride (1-16:1, 2-16:1) [nucleus]
   Genes: PLC1

11. PI 4,5-P2 phospholipase C (1-18:0, 2-16:1), nucleus (No1)
   H2O [nucleus] + 1-phosphatidyl-1D-myo-inositol 4,5-bisphosphate (1-18:0, 2-16:1) [nucleus] + 3.2023e-07 prot_P32383 [cytoplasm] => 1D-myo-inositol 1,4,5-trisphosphate [nucleus] + H+ [nucleus] + diglyceride (1-18:0, 2-16:1) [nucleus]
   Genes: PLC1

12. PI 4,5-P2 phospholipase C (1-18:1, 2-16:1), nucleus (No1)
   H2O [nucleus] + 1-phosphatidyl-1D-myo-inositol 4,5-bisphosphate (1-18:1, 2-16:1) [nucleus] + 3.2023e-07 prot_P32383 [cytoplasm] => 1D-myo-inositol 1,4,5-trisphosphate [nucleus] + H+ [nucleus] + diglyceride (1-18:1, 2-16:1) [nucleus]
   Genes: PLC1

13. PI 4,5-P2 phospholipase C (1-16:0, 2-18:1), nucleus (No1)
   H2O [nucleus] + 1-phosphatidyl-1D-myo-inositol 4,5-bisphosphate (1-16:0, 2-18:1) [nucleus] + 3.2023e-07 prot_P32383 [cytoplasm] => 1D-myo-inositol 1,4,5-trisphosphate [nucleus] + H+ [nucleus] + diglyceride (1-16:0, 2-18:1) [nucleus]
   Genes: PLC1

14. PI 4,5-P2 phospholipase C (1-16:1, 2-18:1), nucleus (No1)
   H2O [nucleus] + 1-phosphatidyl-1D-myo-inositol 4,5-bisphosphate (1-16:1, 2-18:1) [nucleus] + 3.2023e-07 prot_P32383 [cytoplasm] => 1D-myo-inositol 1,4,5-trisphosphate [nucleus] + H+ [nucleus] + diglyceride (1-16:1, 2-18:1) [nucleus]
   Genes: PLC1

15. PI 4,5-P2 phospholipase C (1-18:0, 2-18:1), nucleus (No1)
   H2O [nucleus] + 1-phosphatidyl-1D-myo-inositol 4,5-bisphosphate (1-18:0, 2-18:1) [nucleus] + 3.2023e-07 prot_P32383 [cytoplasm] => 1D-myo-inositol 1,4,5-trisphosphate [nucleus] + H+ [nucleus] + diglyceride (1-18:0, 2-18:1) [nucleus]
   Genes: PLC1

16. PI 4,5-P2 phospholipase C (1-18:1, 2-18:1), nucleus (No1)
   H2O [nucleus] + 1-phosphatidyl-1D-myo-inositol 4,5-bisphosphate (1-18:1, 2-18:1) [nucleus] + 3.2023e-07 prot_P32383 [cytoplasm] => 1D-myo-inositol 1,4,5-trisphosphate [nucleus] + H+ [nucleus] + diglyceride (1-18:1, 2-18:1) [nucleus]
   Genes: PLC1